Carbohydrate-active enzymes of one genome, by CAZy family (locus or protein name [GenBank protein]).
Glycoside Hydrolases (GH) in 85 proteins; GlycosylTransferases (GT) in 47 proteins; Polysaccharide Lyases (PL) in 1 proteins; Carbohydrate Esterases (CE) in 9 proteins; Auxiliary Activitys (AA) in 4 proteins; Carbohydrate-Binding Modules (CBM) in 33 proteins

GH1
  OHA76_20700 [WSD55022.1]
  OHA76_09810 [WSD53024.1]
  OHA76_11200 [WSD53286.1]
  OHA76_02520 [WSD51681.1]
GH2
  OHA76_27840 [WSD56324.1]
GH2+CBM42
  OHA76_22140 [WSD55282.1]
GH3
  OHA76_29685 [WSD56666.1]
  OHA76_31180 [WSD56939.1]
  OHA76_30895 [WSD56885.1]
  OHA76_08085 [WSD52710.1]
  OHA76_09515 [WSD52969.1]
  OHA76_22700 [WSD57335.1]
GH4
  OHA76_08630 [WSD52810.1]
  OHA76_09235 [WSD52917.1]
GH5
  OHA76_31175 [WSD56938.1]
GH6
  OHA76_21825 [WSD55224.1]
  OHA76_23480 [WSD55530.1]
GH6+CBM3
  OHA76_19500 [WSD54806.1]
GH13
  OHA76_07355 [WSD52578.1]
  OHA76_26950 (TreY) [WSD56158.1]
  OHA76_23605 (TreS) [WSD55553.1]
  OHA76_26935 (TreZ) [WSD56155.1]
  OHA76_23610 [WSD55554.1]
  OHA76_25420 [WSD55878.1]
GH13+CBM20
  OHA76_07345 [WSD52576.1]
GH15
  OHA76_05335 [WSD52200.1]
  OHA76_25885 [WSD55965.1]
GH16
  OHA76_29290 [WSD56591.1]
GH18
  OHA76_03490 [WSD51858.1]
  OHA76_10200 [WSD53096.1]
GH19
  OHA76_26460 [WSD57382.1]
  OHA76_30640 [WSD56841.1]
GH20
  OHA76_10975 [WSD53244.1]
  OHA76_21410 [WSD55148.1]
GH23
  OHA76_14435 [WSD53897.1]
GH25
  OHA76_29430 [WSD56617.1]
  OHA76_23005 [WSD55438.1]
  OHA76_23690 [WSD55568.1]
GH31
  OHA76_03335 (fragment) [WSD51830.1]
GH32
  OHA76_27510 [WSD56262.1]
  OHA76_27535 [WSD56267.1]
GH33
  OHA76_01800 [WSD51547.1]
GH39
  OHA76_05080 [WSD52152.1]
GH43
  OHA76_23125 [WSD55462.1]
GH46
  OHA76_06305 [WSD52382.1]
  OHA76_27475 [WSD57391.1]
GH63
  OHA76_08385 [WSD52763.1]
GH64
  OHA76_28850 [WSD56514.1]
GH65
  OHA76_30915 [WSD56889.1]
GH65+CBM32
  OHA76_21990 [WSD55253.1]
GH77
  OHA76_09200 (MalQ) [WSD52910.1]
GH84
  OHA76_20025 [WSD54899.1]
GH84+CBM32
  OHA76_09210 [WSD52912.1]
GH87
  OHA76_26210 [WSD56024.1]
GH114
  OHA76_26465 [WSD56069.1]
GH158+CBM32
  OHA76_30885 [WSD56883.1]
GH171
  OHA76_04935 [WSD52129.1]
GH176
  OHA76_08390 [WSD52764.1]
GH178
  OHA76_07785 [WSD52655.1]
GH183
  OHA76_10960 [WSD53241.1]
GH184
  OHA76_31115 [WSD56927.1]
  OHA76_22205 [WSD55295.1]
GH193
  OHA76_01760 [WSD51539.1]
GHnc
  OHA76_05490 [WSD52228.1]
  OHA76_26055 [WSD55994.1]
  OHA76_32090 [WSD57107.1]
  OHA76_30875 [WSD56881.1]
  OHA76_06180 [WSD52359.1]
  OHA76_07825 [WSD52663.1]
  OHA76_00110 [WSD51222.1]
  OHA76_10075 [WSD53074.1]
  OHA76_22420 [WSD55334.1]
GHnc+CBM50
  OHA76_20535 [WSD54992.1]
  OHA76_02375 [WSD51653.1]
  OHA76_20530 [WSD54991.1]
  OHA76_05235 [WSD52181.1]
GT1
  OHA76_08650 [WSD52814.1]
  OHA76_01150 [WSD51420.1]
GT2
  OHA76_10945 [WSD53239.1]
  OHA76_14790 [WSD53963.1]
  OHA76_23470 [WSD55528.1]
  OHA76_05045 [WSD57164.1]
  OHA76_18325 [WSD54590.1]
  OHA76_21205 [WSD55111.1]
  OHA76_10870 [WSD53224.1]
  OHA76_21840 [WSD55227.1]
  OHA76_21220 [WSD57320.1]
  OHA76_17735 [WSD54478.1]
  OHA76_03465 [WSD51853.1]
  OHA76_20970 [WSD55070.1]
GT4
  OHA76_22405 [WSD55331.1]
  OHA76_05230 [WSD52180.1]
  OHA76_03930 [WSD51944.1]
  OHA76_25775 [WSD55945.1]
  OHA76_06845 [WSD52478.1]
  OHA76_21215 [WSD55113.1]
  OHA76_05350 [WSD52203.1]
  OHA76_13755 (MshA) [WSD53767.1]
  OHA76_07795 [WSD52657.1]
GT20
  OHA76_18565 [WSD54636.1]
GT28
  OHA76_30455 [WSD56809.1]
  OHA76_06610 (MurG) [WSD52439.1]
GT35
  OHA76_23620 (GlgP) [WSD55556.1]
GT39
  OHA76_20010 [WSD54896.1]
GT44
  OHA76_11590 [WSD53356.1]
GT51
  OHA76_21720 [WSD55203.1]
  OHA76_10025 [WSD53064.1]
  OHA76_17085 [WSD54361.1]
  OHA76_15885 [WSD54165.1]
GT81
  OHA76_18570 [WSD54637.1]
GT87
  OHA76_08830 [WSD52846.1]
  OHA76_18750 [WSD57287.1]
  OHA76_07830 [WSD57192.1]
GT119
  OHA76_08970 (RodA) [WSD52871.1]
  OHA76_15605 [WSD54114.1]
  OHA76_06615 (FtsW) [WSD52440.1]
  OHA76_23075 [WSD55452.1]
GTnc
  OHA76_21210 [WSD55112.1]
  OHA76_05050 [WSD52146.1]
  OHA76_15330 [WSD54062.1]
  OHA76_29070 [WSD57408.1]
  OHA76_05205 [WSD52175.1]
PL31
  OHA76_06160 [WSD52355.1]
CE1
  OHA76_09215 [WSD52913.1]
CE4
  OHA76_30440 [WSD56806.1]
  OHA76_02295 [WSD51639.1]
  OHA76_23000 [WSD55437.1]
CE4+GT2
  OHA76_21320 [WSD55130.1]
CE7
  OHA76_01805 [WSD51548.1]
CE9
  OHA76_18520 (NagA) [WSD54627.1]
CE14
  OHA76_22120 (MshB) [WSD55278.1]
  OHA76_10445 (McA) [WSD53145.1]
AA10
  OHA76_30635 [WSD56840.1]
  OHA76_21860 [WSD55230.1]
  OHA76_05105 [WSD52157.1]
  OHA76_18510 [WSD54625.1]
CBM2+GH18
  OHA76_23305 [WSD55495.1]
  OHA76_23300 [WSD55494.1]
CBM5+GH19
  OHA76_30515 [WSD56820.1]
CBM6
  OHA76_26190 [WSD56021.1]
  OHA76_28490 [WSD56446.1]
CBM12
  OHA76_10340 [WSD53124.1]
  OHA76_10345 [WSD53125.1]
CBM32+CBM32+CBM32+GH87
  OHA76_09355 [WSD52940.1]
CBM32+GH55
  OHA76_26225 [WSD56027.1]
CBM35
  OHA76_01965 [WSD51580.1]
  OHA76_18495 [WSD54622.1]
CBM48+GH13
  OHA76_23595 (GlgB) [WSD55551.1]
  OHA76_07340 (PulA) [WSD52575.1]
  OHA76_26955 (GlgX) [WSD56159.1]
  OHA76_23660 (GlgX) [WSD57346.1]
CBM50
  OHA76_31950 [WSD57080.1]
  OHA76_28285 [WSD56409.1]
  OHA76_00250 [WSD51249.1]
  OHA76_27705 [WSD56299.1]
CBMnc
  OHA76_27755 [WSD57394.1]
  OHA76_27845 [WSD56325.1]
  OHA76_08615 [WSD52807.1]
  OHA76_09995 [WSD53058.1]

This is Streptomyces albidoflavus NBC_01616.